A KEGG organism pathway
Organism: Pasteurella multocida ATCC 43137 (Prokaryotes > Bacteria > other Gammaproteobacteria > Pasteurella)
Projected from a reference pathway through KEGG orthologs, so not all of it need apply to this organism.

## Reactions
- 2-Oxo-3-hydroxy-4-phosphobutanoate <=> O-Phospho-4-hydroxy-L-threonine. O-Phospho-4-hydroxy-L-threonine + 2-Oxoglutarate <=> 2-Oxo-3-hydroxy-4-phosphobutanoate + L-Glutamate (R05085, EC 2.6.1.52). Catalysed by phosphoserine aminotransferase: serC (DR93_1677).
- O-Phospho-4-hydroxy-L-threonine => 2-Amino-3-oxo-4-phosphonooxybutyrate. O-Phospho-4-hydroxy-L-threonine + NAD+ <=> 2-Amino-3-oxo-4-phosphonooxybutyrate + NADH + H+ (R05681, EC 1.1.1.262). Catalysed by 4-hydroxythreonine-4-phosphate dehydrogenase: DR93_712.
- 2-Amino-3-oxo-4-phosphonooxybutyrate => 3-Amino-2-oxopropyl phosphate. 2-Amino-3-oxo-4-phosphonooxybutyrate <=> 3-Amino-2-oxopropyl phosphate + CO2 (R07406, EC 1.1.1.262). Catalysed by 4-hydroxythreonine-4-phosphate dehydrogenase: DR93_712.
- D-Ribose 5-phosphate + D-Glyceraldehyde 3-phosphate + L-Glutamine => Pyridoxal phosphate. D-Ribose 5-phosphate + D-Glyceraldehyde 3-phosphate + L-Glutamine <=> Pyridoxal phosphate + L-Glutamate + 3 H2O + Orthophosphate (R10089, EC 4.3.3.6). Catalysed by pyridoxal 5'-phosphate synthase pdxS subunit: DR93_734; pyridoxal 5'-phosphate synthase pdxT subunit: pdxT (DR93_733).
- O-Phospho-4-hydroxy-L-threonine => 4-Hydroxy-L-threonine. O-Phospho-4-hydroxy-L-threonine + H2O <=> 4-Hydroxy-L-threonine + Orthophosphate (R05086, EC 4.2.3.1). Catalysed by threonine synthase: thrC (DR93_1951).
- Pyridoxal => Pyridoxal phosphate. ATP + Pyridoxal <=> ADP + Pyridoxal phosphate (R00174, EC 2.7.1.35). Catalysed by pyridoxine kinase: DR93_1772.
- Pyridoxine => Pyridoxine phosphate. ATP + Pyridoxine <=> ADP + Pyridoxine phosphate (R01909, EC 2.7.1.35). Catalysed by pyridoxine kinase: DR93_1772.
- Pyridoxamine => Pyridoxamine phosphate. ATP + Pyridoxamine <=> ADP + Pyridoxamine phosphate (R02493, EC 2.7.1.35). Catalysed by pyridoxine kinase: DR93_1772.

Name of this pathway: Vitamin B6 metabolism - Pasteurella multocida ATCC 43137
KEGG pathway pmul00750
Class: Metabolism > Metabolism of cofactors and vitamins

## Modules complete in this genome
- Pyridoxal phosphate biosynthesis, R5P + glyceraldehyde-3P + glutamine => pyridoxal-P (M00916)
